Organism: Candidatus Eisenbacteria bacterium, genome GCA_020349905.1 (Other_Bacteria); 2 of 24 orthologous groups of one pathway present.

- CysG, Uroporphyrinogen-III C-methyltransferase (COG0007; EC 2.1.1.107): JSW03_09375 (UCF79874.1, 504 aa)
  uroporphyrinogen III + 2 S-adenosyl-L-methionine = precorrin-2 + 2 S-adenosyl-L-homocysteine + H(+)
- BtuR, ATP:corrinoid adenosyltransferase (COG2109; EC 2.5.1.17): JSW03_10280 (UCF78462.1, 177 aa)
  (1) 2 cob(II)alamin + reduced [electron-transfer flavoprotein] + 2 ATP = 2 adenosylcob(III)alamin + 2 triphosphate + oxidized [electron-transfer flavoprotein] + 3 H(+). (2) 2 cob(II)yrinate a,c diamide + reduced [electron-transfer flavoprotein] + 2 ATP = 2 adenosylcob(III)yrinate a,c-diamide + 2 triphosphate + oxidized [electron-transfer flavoprotein] + 3 H(+)
Not found in this genome: CobF (COG2243), CobJ (COG1010), CobM (COG2875), CobK (COG2099), CobL (COG2241), CobL (COG2242), CobH (COG2082), CobB (COG1797), CobN (COG1429), CobT2 (COG4547), PduO (COG2096), CobQ (COG1492), CbiB (COG1270), CobY (COG2266), CobU (COG2087), CobS (COG0368), CbiK (COG4822), SirB (COG2138), CbiG (COG2073), CbiD (COG1903), CobT (COG2038), CbiZ (COG1865)

Pathway or system: Cobalamine/B12 biosynthesis.
